L-arginine biosynthesis in Rhodococcus erythropolis PR4

Class: Amino-acid biosynthesis. Proteins placed by automatic annotation (unreviewed entries).

Sub-pathway: N(2)-acetyl-L-ornithine from L-glutamate
Step 1 of 4: amino-acid N-acetyltransferase (EC 2.3.1.1); glutamate N-acetyltransferase (EC 2.3.1.35). Genes: argJ (RER_32830, C1A056)
  L-glutamate + acetyl-CoA = N-acetyl-L-glutamate + CoA + H(+) [RHEA:24292]
  N(2)-acetyl-L-ornithine + L-glutamate = N-acetyl-L-glutamate + L-ornithine [RHEA:15349]
Step 2 of 4: acetylglutamate kinase (EC 2.7.2.8). Genes: argB (RER_32820, C1A055)
  N-acetyl-L-glutamate + ATP = N-acetyl-L-glutamyl 5-phosphate + ADP [RHEA:14629]
Step 3 of 4: N-acetyl-gamma-glutamyl-phosphate reductase (EC 1.2.1.38). Genes: argC (RER_32840, C1A057)
  N-acetyl-L-glutamate 5-semialdehyde + phosphate + NADP(+) = N-acetyl-L-glutamyl 5-phosphate + NADPH + H(+) [RHEA:21588]
Step 4 of 4: acetylornithine transaminase (EC 2.6.1.11). Genes: argD (RER_32810, C1A054)
  N(2)-acetyl-L-ornithine + 2-oxoglutarate = N-acetyl-L-glutamate 5-semialdehyde + L-glutamate [RHEA:18049]

Sub-pathway: carbamoyl phosphate from bicarbonate
Step 1 of 1: carbamoyl-phosphate synthase (glutamine-hydrolyzing) (EC 6.3.5.5). Genes: carA (RER_30030, C0ZZC6)
  hydrogencarbonate + L-glutamine + 2 ATP + H2O = carbamoyl phosphate + L-glutamate + 2 ADP + phosphate + 2 H(+) [RHEA:18633]
  L-glutamine + H2O = L-glutamate + NH4(+) [RHEA:15889]
Step 1 of 1: carbamoyl-phosphate synthase (glutamine-hydrolyzing) (EC 6.3.5.5); carbamoyl-phosphate synthase (ammonia) (EC 6.3.4.16). Genes: carB (RER_30040, C0ZZC7)
  hydrogencarbonate + L-glutamine + 2 ATP + H2O = carbamoyl phosphate + L-glutamate + 2 ADP + phosphate + 2 H(+) [RHEA:18633]
  hydrogencarbonate + NH4(+) + 2 ATP = carbamoyl phosphate + 2 ADP + phosphate + 2 H(+) [RHEA:18029]

Sub-pathway: L-arginine from L-ornithine and carbamoyl phosphate
Step 3 of 3: argininosuccinate lyase (EC 4.3.2.1). Genes: argH (RER_32770, C1A050)
  2-(N(omega)-L-arginino)succinate = fumarate + L-arginine [RHEA:24020]

Not placed at a step:
Other members. Genes: argR (RER_32790, C1A052)
